Pathway: Glycine, serine and threonine metabolism - Corynebacterium efficiens
KEGG pathway cef00260
Organism: Corynebacterium efficiens (Prokaryotes > Bacteria > Actinomycetota > Corynebacterium)
The steps and any description are KEGG's general ones. This genome's genes are matched to them by orthology.
Class: Metabolism > Amino acid metabolism

[Threonine biosynthesis, aspartate => homoserine => threonine (module M00018, complete in this genome)]
1. L-Aspartate => 4-Phospho-L-aspartate. ATP + L-Aspartate <=> ADP + 4-Phospho-L-aspartate (R00480, EC 2.7.2.4). Catalysed by aspartate kinase: ask (CE0220).
2. 4-Phospho-L-aspartate => L-Aspartate 4-semialdehyde. L-Aspartate 4-semialdehyde + Orthophosphate + NADP+ <=> 4-Phospho-L-aspartate + NADPH + H+ (R02291, EC 1.2.1.11). Catalysed by aspartate-semialdehyde dehydrogenase: asd (CE0221).
3. L-Aspartate 4-semialdehyde <=> L-Homoserine. L-Homoserine + NAD+ <=> L-Aspartate 4-semialdehyde + NADH + H+ (R01773, EC 1.1.1.3). Catalysed by homoserine dehydrogenase: CE1289. Alternatively: L-Homoserine + NADP+ <=> L-Aspartate 4-semialdehyde + NADPH + H+ (R01775, EC 1.1.1.3). Catalysed by homoserine dehydrogenase: CE1289.
4. L-Homoserine => O-Phospho-L-homoserine. ATP + L-Homoserine <=> ADP + O-Phospho-L-homoserine (R01771, EC 2.7.1.39). Catalysed by homoserine kinase: CE1290.
5. O-Phospho-L-homoserine => L-Threonine. O-Phospho-L-homoserine + H2O <=> L-Threonine + Orthophosphate (R01466, EC 4.2.3.1). Catalysed by threonine synthase: thrC (CE2122).

[Serine biosynthesis, glycerate-3P => serine (module M00020, complete in this genome)]
1. 3-Phospho-D-glycerate <=> 3-Phosphonooxypyruvate. 3-Phospho-D-glycerate + NAD+ <=> 3-Phosphonooxypyruvate + NADH + H+ (R01513, EC 1.1.1.95). Catalysed by D-3-phosphoglycerate dehydrogenase / 2-oxoglutarate reductase: CE1379.
2. 3-Phosphonooxypyruvate <=> O-Phospho-L-serine. O-Phospho-L-serine + 2-Oxoglutarate <=> 3-Phosphonooxypyruvate + L-Glutamate (R04173, EC 2.6.1.52). Catalysed by phosphoserine aminotransferase: CE0903.
3. O-Phospho-L-serine => L-Serine. O-Phospho-L-serine + H2O <=> L-Serine + Orthophosphate (R00582, EC 3.1.3.3). Catalysed by phosphoserine phosphatase: CE2417.

[Betaine degradation, bacteria, betaine => pyruvate (module M00975, partly present)]
1. Betaine => N,N-Dimethylglycine. Reaction R13016. No gene is listed for this step.
2. N,N-Dimethylglycine => Sarcosine. Reaction R01564 or R01565 or R13028. No gene is listed for this step.
3. Sarcosine => Glycine. Sarcosine + H2O + Oxygen <=> Glycine + Formaldehyde + Hydrogen peroxide (R00610, EC 1.5.3.1). Catalysed by sarcosine oxidase: CE1699.
4. Glycine <=> L-Serine. 5,10-Methylenetetrahydrofolate + Glycine + H2O <=> Tetrahydrofolate + L-Serine (R00945, EC 2.1.2.1). Catalysed by glycine hydroxymethyltransferase: glyA (CE1058).
5. L-Serine => Pyruvate. L-Serine <=> Pyruvate + Ammonia (R00220, EC 4.3.1.19). Catalysed by threonine dehydratase: ilvA (CE2026).

[Further reactions]
Dihydrolipoylprotein => Lipoylprotein. Dihydrolipoylprotein + NAD+ <=> Lipoylprotein + NADH + H+ (R03815, EC 1.8.1.4). Catalysed by dihydrolipoyl dehydrogenase: lpd (CE0383).
L-Threonine => 2-Oxobutanoate. L-Threonine <=> 2-Oxobutanoate + Ammonia (R00996, EC 4.3.1.19). Catalysed by threonine dehydratase: ilvA.
L-Serine => L-Tryptophan. L-Serine + Indoleglycerol phosphate <=> L-Tryptophan + D-Glyceraldehyde 3-phosphate + H2O (R02722, EC 4.2.1.20). Catalysed by tryptophan synthase alpha chain: trpA (CE2873); tryptophan synthase beta chain: trpB (CE2872), CE2880.
D-Glycerate => 2-Phospho-D-glycerate. D-Glycerate + ATP <=> 2-Phospho-D-glycerate + ADP (R08572, EC 2.7.1.165). Catalysed by glycerate 2-kinase: CE0236, CE1983.
2-Phospho-D-glycerate <=> 3-Phospho-D-glycerate (R01518, EC 5.4.2.11). Catalysed by 2,3-bisphosphoglycerate-dependent phosphoglycerate mutase: CE0423.

[Modules complete in this genome]
Serine biosynthesis, glycerate-3P => serine (M00020)
Threonine biosynthesis, aspartate => homoserine => threonine (M00018)
